One subsystem of Vibrio_splendidus_S51_bc46__testmultiplegenomes_RAST_fbamodel_SEED_model (TheMEMOLab/SalmonMicrobialGenomeAtlas_SMGA), a genome-scale metabolic model of Vibrio splendidus: 12 reactions and 18 genes.
The model file names no subsystems; reactions are grouped by the subsystem or pathway that their identifiers have in BiGG, VMH, KEGG or MetaCyc, so a group may be only a fragment of its pathway.

reaction | equation | compartment | EC | gene rule | PMID
isocitrate glyoxylate lyase succinate forming | Isocitrate -> Succinate + Glyoxalate | cytosol_0 | 4.1.3.1 | Vibrio_splendidus_S51_bc46__testmultiplegenomes.RAST.CDS.3903 | -
Glycolate:NADP+ oxidoreductase | NADPH + Glyoxalate + H+ -> NADP + Glycolate | cytosol_0 | 1.1.1.26, 1.1.1.79 | Vibrio_splendidus_S51_bc46__testmultiplegenomes.RAST.CDS.362 | -
glyoxylate carboxy lyase dimerizing tartronate semialdehyde forming | 2 Glyoxalate + H+ -> CO2 + Tartronate semialdehyde | cytosol_0 | 4.1.1.47 | Vibrio_splendidus_S51_bc46__testmultiplegenomes.RAST.CDS.4393 | -
Glycerate NAD plus oxidoreductase | NAD + Glycerate <-> NADH + H+ + Tartronate semialdehyde | cytosol_0 | 1.1.1.60 | Vibrio_splendidus_S51_bc46__testmultiplegenomes.RAST.CDS.4246 or Vibrio_splendidus_S51_bc46__testmultiplegenomes.RAST.CDS.4395 or Vibrio_splendidus_S51_bc46__testmultiplegenomes.RAST.CDS.4249 | -
hydroxypyruvate aldose ketose isomerase | Hydroxypyruvate <-> Tartronate semialdehyde | cytosol_0 | 5.3.1.22 | Vibrio_splendidus_S51_bc46__testmultiplegenomes.RAST.CDS.4394 | -
Glycerate NADP plus oxidoreductase | NADP + Glycerate <-> NADPH + H+ + Tartronate semialdehyde | cytosol_0 | 1.1.1.60 | Vibrio_splendidus_S51_bc46__testmultiplegenomes.RAST.CDS.4246 or Vibrio_splendidus_S51_bc46__testmultiplegenomes.RAST.CDS.4249 or Vibrio_splendidus_S51_bc46__testmultiplegenomes.RAST.CDS.4395 | -
4 hydroxy 2 oxoglutarate glyoxylate lyase pyruvate forming | 4-Hydroxy-2-oxoglutarate <-> Pyruvate + Glyoxalate | cytosol_0 | 4.1.3.16, 4.1.3.42 | (Vibrio_splendidus_S51_bc46__testmultiplegenomes.RAST.CDS.4134 or Vibrio_splendidus_S51_bc46__testmultiplegenomes.RAST.CDS.1870 or Vibrio_splendidus_S51_bc46__testmultiplegenomes.RAST.CDS.4172) and (Vibrio_splendidus_S51_bc46__testmultiplegenomes.RAST.CDS.4134 or Vibrio_splendidus_S51_bc46__testmultiplegenomes.RAST.CDS.1870 or Vibrio_splendidus_S51_bc46__testmultiplegenomes.RAST.CDS.4172) | -
hydrogen-peroxide:hydrogen-peroxide oxidoreductase | 2 H2O + O2 -> 2 H2O2 | cytosol_0 | 1.11.1.21, 1.11.1.6 | Vibrio_splendidus_S51_bc46__testmultiplegenomes.RAST.CDS.4019 | -
3 Hydroxybutanoyl CoA NADP plus oxidoreductase | NADP + (R)-3-Hydroxybutanoyl-CoA <-> NADPH + H+ + Acetoacetyl-CoA | cytosol_0 | 1.1.1.36 | Vibrio_splendidus_S51_bc46__testmultiplegenomes.RAST.CDS.3272 | -
10-Formyltetrahydrofolate amidohydrolase | H2O + 10-Formyltetrahydrofolate -> Formate + H+ + Tetrahydrofolate | cytosol_0 | 3.5.1.10 | Vibrio_splendidus_S51_bc46__testmultiplegenomes.RAST.CDS.2302 | -
Formate:NAD+ oxidoreductase | NAD + Formate -> NADH + CO2 | cytosol_0 | 1.17.1.9, 1.2.1.2 | Vibrio_splendidus_S51_bc46__testmultiplegenomes.RAST.CDS.1655 or Vibrio_splendidus_S51_bc46__testmultiplegenomes.RAST.CDS.1244 or (Vibrio_splendidus_S51_bc46__testmultiplegenomes.RAST.CDS.2082 or Vibrio_splendidus_S51_bc46__testmultiplegenomes.RAST.CDS.2081) | -
2-Phosphoglycolate phosphohydrolase | H2O + 2-Phosphoglycolate -> Phosphate + Glycolate | cytosol_0 | 3.1.3.18 | Vibrio_splendidus_S51_bc46__testmultiplegenomes.RAST.CDS.2913 | -

Subsystem: Glyoxylate and dicarboxylate metabolism